EMBL GEMs Lysinimicrobium pelophilum NBRC 109393: Glutamate metabolism
Organism: Lysinimicrobium pelophilum NBRC 109393
4 reactions and 4 genes.
The model file names no subsystems; reactions are grouped by the subsystem or pathway that their identifiers have in BiGG, VMH, KEGG or MetaCyc, so a group may be only a fragment of its pathway.

1. Glutaminase, EC 6.3.5.5
   L-Glutamine + H2O -> L-Glutamate + Ammonium  (cytosol)
   Genes: WP_082092027.1

2. Glutamate dehydrogenase  NAD, EC 1.4.1.4
   L-Glutamate + H2O + NAD+ -> 2-Oxoglutarate + H+ + NADH + Ammonium  (cytosol)
   Genes: WP_062380532.1

3. Glutamate dehydrogenase (NADP), EC 1.4.1.4
   L-Glutamate + H2O + NADP+ <-> 2-Oxoglutarate + H+ + NADPH + Ammonium  (cytosol)
   Genes: WP_062380532.1

4. Glutamate synthase (NADPH), EC 1.4.1.13
   2-Oxoglutarate + L-Glutamine + H+ + NADPH -> 2 L-Glutamate + NADP+  (cytosol)
   Genes: WP_062377639.1 and WP_062377641.1

Genes: WP_062380532.1, WP_082092027.1, WP_062377639.1, WP_062377641.1